procollagen hydroxylation and glycosylation

Organism: Homo sapiens
Source: HumanCyc (gene list; steps from MetaCyc)
The source copy stores no step order; order and directions below are inferred from shared metabolites.

Identifier: PWY-7894
Synonyms: collagen fibrillogenesis
Pathway class: Protein Modification
Expected taxonomic range: Metazoa

Reaction steps:
1. a [procollagen]-L-lysine + dioxygen + 2-oxoglutarate => a [procollagen]-(5R)-5-hydroxy-L-lysine + CO2 + succinate (EC 1.14.11.4; PROCOLLAGEN-LYSINE-5-DIOXYGENASE-RXN)
   enzyme: procollagen-lysine 5-dioxygenase, encoded by PLOD1; cofactors: Fe2+, L-ascorbate; located in membrane, endoplasmic reticulum
2. UDP-α-D-galactose + a [procollagen]-(5R)-5-hydroxy-L-lysine <=> a [procollagen]-(5R)-5-O-(β-D-galactosyloxy)-L-lysine + H+ + UDP (EC 2.4.1.50; PROCOLLAGEN-GALACTOSYLTRANSFERASE-RXN)
   enzyme: procollagen galactosyltransferase, encoded by GLT25D2; located in endoplasmic reticulum lumen, endoplasmic reticulum
   enzyme: procollagen galactosyltransferase, encoded by GLT25D1
3. 1,2-D-glucosyl-5-D-(galactosyloxy)-L-lysine-[procollagen] + H2O => a [procollagen]-(5R)-5-O-(β-D-galactosyloxy)-L-lysine + D-glucopyranose (EC 3.2.1.107; 3.2.1.107-RXN)
   enzyme: protein-glucosylgalactosylhydroxylysine glucosidase, encoded by PGGHG
   follows step 4
4. UDP-α-D-glucose + a [procollagen]-(5R)-5-O-(β-D-galactosyloxy)-L-lysine => 1,2-D-glucosyl-5-D-(galactosyloxy)-L-lysine-[procollagen] + UDP + H+ (EC 2.4.1.66; PROCOLLAGEN-GLUCOSYLTRANSFERASE-RXN)
   follows step 2
5. a [procollagen]-L-proline + 2-oxoglutarate + dioxygen => a [procollagen] trans 4-hyroxy-L-proline + succinate + CO2 (EC 1.14.11.2; 1.14.11.2-RXN)
   enzyme: prolyl 4-hydroxylase, encoded by P4HB + P4HA1; cofactors: Fe2+, L-ascorbate; located in endoplasmic reticulum
6. a [procollagen]-L-proline + 2-oxoglutarate + dioxygen => a [procollagen]-trans-3-hydroxy-L-proline + succinate + CO2 (EC 1.14.11.7; PROCOLLAGEN-PROLINE-3-DIOXYGENASE-RXN)
   enzyme: prolyl 3-hydroxylase, encoded by PPIB + CRTAP + P3H1; located in endoplasmic reticulum

Genes (18): PLOD1, COLGALT2, COLGALT1, PGGHG, P4HB, P4HA1, PPIB, CRTAP, P3H1, EGLN3, JMJD6, P3H2, P3H3, P4HA2, P4HA3, P4HTM, PLOD2, PLOD3
